One subsystem of EMBL GEMs Mycobacterium franklinii CV002, a genome-scale metabolic model of Mycobacterium franklinii CV002: 7 reactions and 3 genes.
The model file names no subsystems; reactions are grouped by the subsystem or pathway that their identifiers have in BiGG, VMH, KEGG or MetaCyc, so a group may be only a fragment of its pathway.

1. Aldehyde dehydrogenase  propanal  NAD
   H2O + Nicotinamide adenine dinucleotide + Propanal => 2 H+ + Nicotinamide adenine dinucleotide - reduced + Propionate (n-C3:0)  (cytosol)
   Genes: WP_078333777.1

2. Aldehyde dehydrogenase  aminoacetaldehyde  NAD
   H2O + Nicotinamide adenine dinucleotide + Aminoacetaldehyde => Glycine + H+ + Nicotinamide adenine dinucleotide - reduced  (cytosol)
   Genes: WP_078333777.1

3. Aldehyde dehydrogenase  hexanal  NAD, EC 1.2.1.3, 1.2.1.36, 1.2.1.48
   H2O + Nicotinamide adenine dinucleotide + Hexanal => 2 H+ + Hexanoate (n-C6:0) + Nicotinamide adenine dinucleotide - reduced  (cytosol)
   Genes: WP_078333777.1

4. Beta glucosidase  cellobiose, EC 3.2.1.21, 3.2.1.74
   H2O + Cellobiose => 2 D-Glucose  (extracellular space)
   Genes: WP_078334506.1

5. Beta glucosidase  methyl alpha D glucoside, EC 3.2.1.21
   H2O + Alpha Methyl D glucoside => D-Glucose + Methanol  (extracellular space)
   Genes: WP_078334506.1

6. Beta glucosidase, EC 3.2.1.21
   H2O + Beta Methylglucoside => D-Glucose + Methanol  (extracellular space)
   Genes: WP_078334506.1

7. Tartrate decarboxylase, EC 4.1.1.73
   H+ + L-tartrate => CO2 + (R)-Glycerate  (cytosol)
   Genes: WP_078333817.1

Genes: WP_078333777.1, WP_078334506.1, WP_078333817.1

Subsystem: Carbohydrates and related molecules